Clusters of the STRING functional association network
Organism: Halanaerobium congolense

Heavy-metal-associated domain, and Haloacid dehalogenase-like hydrolase: SET35216.1, SET58602.1, SET58805.1, SET58827.1, SET58860.1, SET58883.1, SET58915.1, SET58939.1, SET59255.1, SET62283.1, SET62307.1, SET62322.1, SET62436.1, SET62502.1, SET73397.1, SET73250.1, SET73268.1, SET73282.1, SET73302.1, SET73319.1, SET73338.1, SET73370.1, SET73384.1, SET80875.1, SET81166.1
Heavy-metal-associated domain, and Haloacid dehalogenase-like hydrolase: SET35216.1, SET58602.1, SET59255.1, SET62283.1, SET62307.1, SET62322.1, SET62436.1, SET62502.1, SET73397.1, SET73250.1, SET73268.1, SET73282.1, SET73302.1, SET73319.1, SET73338.1, SET73370.1, SET73384.1, SET80875.1, SET81166.1
Copper ion transport, and Haloacid dehalogenase-like hydrolase: SET58602.1, SET59255.1, SET62283.1, SET62307.1, SET62322.1, SET62436.1, SET62502.1, SET73397.1, SET73268.1, SET73370.1, SET73384.1, SET80875.1
Copper ion transmembrane transport: SET58602.1, SET59255.1, SET62502.1, SET73268.1, SET80875.1
Mixed, incl. Positive regulator of sigma(E), RseC/MucC, and Methyltransferase domain: SET73250.1, SET73282.1, SET73302.1, SET73319.1, SET73338.1
Mixed, incl. P-type ATPase, subfamily IB, and Glutathione oxidoreductase activity: SET58805.1, SET58827.1, SET58860.1, SET58883.1, SET58915.1, SET58939.1
Mixed, incl. Insulinase (Peptidase family M16), and Tryptophan synthase alpha chain: SET46495.1, SET46510.1, SET46596.1, SET46618.1, SET46649.1, SET46762.1
Mixed, incl. Protein RseC, and Methyltransferase type 11: SET58564.1, SET58585.1, SET58630.1, SET58655.1, SET58728.1, SET58753.1
Mixed, incl. Helix_turn_helix, cAMP Regulatory protein, and NAD metabolic process: SES72115.1, SES72267.1, SES94487.1, SET09328.1, SET17148.1, SET59173.1, SET60993.1, SET62354.1, SET62379.1, SET62406.1, SET62467.1, SET62524.1, SET62553.1, SET70888.1, SET70903.1, SET71513.1, SET73354.1, SET78985.1
Mixed, incl. Helix_turn_helix, cAMP Regulatory protein, and NAD metabolic process: SES72115.1, SES72267.1, SES94487.1, SET17148.1, SET59173.1, SET60993.1, SET62354.1, SET70888.1, SET70903.1, SET71513.1, SET73354.1, SET78985.1
Helix_turn_helix, cAMP Regulatory protein, and Sulfotransferase family: SES72115.1, SET17148.1, SET62354.1, SET70888.1, SET70903.1, SET73354.1
Peptidase complex, and GAF-like domain superfamily: SET13177.1, codY, hslU, hslV, SET13442.1
Mixed, incl. NAD metabolic process, and Polyprenyl synthetase: SES94487.1, SET59173.1, SET60993.1, SET71513.1, SET78985.1
Mixed, incl. LysM domain, and Metal-sensitive transcriptional repressor: SET09328.1, SET62379.1, SET62406.1, SET62467.1, SET62524.1, SET62553.1
Mostly uncharacterized, incl. Ferrous iron binding, and ABC transporter substrate binding protein: SES64590.1, SES62914.1, SES62929.1, SES62945.1, SES63973.1, SES63989.1, SES64028.1, SES64055.1, SES83293.1, SES83334.1, SES83427.1, SES83453.1, SES92731.1, SET39738.1, SET39759.1, SET39778.1, SET39809.1, SET42669.1, SET47116.1, SET55370.1, SET55396.1, SET55422.1, SET55452.1
Mixed, incl. Ferrous iron binding, and HTH ArsR-type DNA-binding domain: SES64590.1, SES62914.1, SES62929.1, SES62945.1, SES63973.1, SES63989.1, SES64028.1, SES64055.1, SET55370.1, SET55396.1, SET55422.1, SET55452.1
Mixed, incl. Ferrous iron binding, and ADP binding: SES62914.1, SES62929.1, SES62945.1, SES63973.1, SES63989.1, SES64028.1, SES64055.1
HTH ArsR-type DNA-binding domain, and Response to nickel cation: SES64590.1, SET55370.1, SET55396.1, SET55422.1, SET55452.1
Mixed, incl. ABC transporter substrate binding protein, and Glutathione metabolism: SES83293.1, SES83334.1, SES83427.1, SES83453.1, SES92731.1, SET39738.1, SET39759.1, SET39778.1, SET39809.1, SET42669.1, SET47116.1
Mixed, incl. Glutathione metabolism, and Cold shock, CspA: SES83293.1, SES83334.1, SES83427.1, SES83453.1, SET42669.1, SET47116.1
ABC transporter substrate binding protein, and HutP: SES92731.1, SET39738.1, SET39759.1, SET39778.1, SET39809.1
Mostly uncharacterized, incl. Receptor, and C4-dicarboxylate transport: SES76206.1, SES76265.1, SES76288.1, SET36567.1, SET36611.1, SET36626.1, SET36643.1, SET36715.1, SET36738.1, SET36756.1, SET36770.1, SET46068.1, SET46100.1, SET57936.1, SET57961.1, SET57993.1, SET58018.1, SET58149.1, SET58174.1, SET58195.1, SET58216.1, SET58238.1, SET58260.1, SET58285.1, SET72640.1, SET72656.1, SET72694.1, SET72714.1, SET72803.1, SET72828.1, SET72855.1, SET72878.1, SET76249.1, SET76270.1, SET76289.1, SET77154.1, SET77171.1, SET77189.1, SET79065.1, SET79085.1, SET79104.1, SET82270.1, SET82404.1
Mixed, incl. Receptor, and C4-dicarboxylate transport: SES76206.1, SES76265.1, SES76288.1, SET36567.1, SET36611.1, SET36626.1, SET36643.1, SET36715.1, SET36738.1, SET36756.1, SET36770.1, SET46068.1, SET46100.1, SET72640.1, SET72656.1, SET72694.1, SET72714.1, SET72803.1, SET72828.1, SET72855.1, SET72878.1, SET76249.1, SET76270.1, SET76289.1, SET77154.1, SET77171.1, SET77189.1, SET79065.1, SET79085.1, SET79104.1, SET82270.1, SET82404.1
Mixed, incl. Receptor, and C4-dicarboxylate transport: SES76206.1, SES76265.1, SES76288.1, SET36567.1, SET36611.1, SET36626.1, SET36643.1, SET36715.1, SET36738.1, SET36756.1, SET36770.1, SET72640.1, SET72656.1, SET72694.1, SET72714.1, SET72803.1, SET72828.1, SET72855.1, SET72878.1, SET77154.1, SET77171.1, SET77189.1, SET79065.1, SET79085.1, SET79104.1
Mixed, incl. C4-dicarboxylate transport, and TRAP transporter solute receptor DctP: SES76206.1, SES76265.1, SES76288.1, SET72640.1, SET72656.1, SET72694.1, SET72714.1, SET72803.1, SET72828.1, SET72855.1, SET72878.1, SET77154.1, SET77171.1, SET77189.1, SET79065.1, SET79085.1, SET79104.1
Mixed, incl. C4-dicarboxylate transport, and TRAP transporter solute receptor DctP: SES76206.1, SES76265.1, SES76288.1, SET72828.1, SET72855.1, SET72878.1, SET77154.1, SET77171.1, SET77189.1, SET79065.1, SET79085.1, SET79104.1
C4-dicarboxylate transport, and TRAP transporter solute receptor DctP: SET72828.1, SET72855.1, SET72878.1, SET77154.1, SET77171.1, SET77189.1
Mixed, incl. Serine-type endopeptidase activity, and Alditol catabolic process: alaS, SET39250.1, SET49768.1, SET55526.1, SET77537.1, SET78353.1, glpK, SET85990.1
Mixed, incl. Amidohydrolase, and Creatinase, N-terminal: SET72640.1, SET72656.1, SET72694.1, SET72714.1, SET72803.1
Mixed, incl. FAD-dependent oxidoreductase SdhA/FrdA/AprA, and NADH:flavin oxidoreductase / NADH oxidase family: SET36611.1, SET36626.1, SET36643.1, SET36715.1, SET36738.1, SET36756.1, SET36770.1
Mixed, incl. Organic cation transport, and Alkaline shock protein Asp23: SET46068.1, SET46100.1, SET76249.1, SET76270.1, SET76289.1
Mixed, incl. DNA dealkylation, and Domain of unknown function (DUF305): SET58149.1, SET58174.1, SET58195.1, SET58216.1, SET58238.1, SET58260.1, SET58285.1
Mixed, incl. Secondary active transmembrane transporter activity, and Potassium ion transport: SES76000.1, SES76028.1, SES73120.1, SES73146.1, SES94377.1, SET04926.1, SET04952.1, SET04973.1, SET05043.1, SET05127.1, SET05148.1, SET05172.1, SET05252.1, SET05305.1, SET01992.1, SET04306.1, SET04383.1, SET25295.1, SET29524.1, SET29572.1, SET39895.1, SET39912.1, SET39938.1, SET39962.1, SET44480.1, SET44499.1, SET72494.1, SET73437.1, SET73502.1, SET73521.1, SET73621.1, SET75539.1, SET77715.1, SET82134.1, SET83566.1
Mixed, incl. Secondary active transmembrane transporter activity, and Nitroreductase: SES76000.1, SES76028.1, SES73120.1, SES73146.1, SES94377.1, SET04926.1, SET01992.1, SET04306.1, SET04383.1, SET25295.1, SET29524.1, SET39895.1, SET39912.1, SET39938.1, SET39962.1, SET44480.1, SET44499.1, SET72494.1, SET73437.1, SET73502.1, SET73521.1, SET73621.1, SET75539.1, SET77715.1, SET82134.1, SET83566.1
Mixed, incl. Na+/H+ antiporter family, and Symporter activity: SES94377.1, SET04926.1, SET01992.1, SET29524.1, SET39938.1, SET39962.1, SET72494.1, SET73437.1, SET73502.1, SET73521.1, SET73621.1, SET82134.1
Mixed, incl. Na+/H+ antiporter family, and RutC-like superfamily: SET04926.1, SET29524.1, SET72494.1, SET73437.1, SET73502.1, SET73521.1, SET82134.1
Mixed, incl. Nitroreductase, and Amino-acid transport: SES94377.1, SET01992.1, SET39938.1, SET39962.1, SET73621.1
Mixed, incl. Citrate transporter, and Sodium/calcium exchanger protein: SES76000.1, SES76028.1, SET25295.1, SET44480.1, SET44499.1, SET75539.1, SET77715.1, SET83566.1
Mixed, incl. Steroid metabolic process, and Quorum sensing: SET04952.1, SET04973.1, SET05043.1, SET05127.1, SET05148.1, SET05172.1
Mixed, incl. Queuosine biosynthesis, and GTP diphosphokinase activity: SES77064.1, SET05747.1, rnhB, SET51536.1, SET51561.1, SET51588.1, SET51612.1, SET51791.1, ruvC, ruvA, ruvB, queA, tgt, SET52400.1, SET52473.1, SET52538.1, dtd
